A KEGG organism pathway
Organism: Beutenbergia cavernae (Prokaryotes > Bacteria > Actinomycetota > Beutenbergia)
Projected from a reference pathway through KEGG orthologs, so not all of it need apply to this organism.

Interactions and regulation (reference wiring, genes placed by orthology):
  Key: -> activation, -| inhibition, => induced expression, =| repressed expression, --- binding, -+- dissociation, ..> indirect effect, -/- lost interaction, ... state change.
  beta-Lactam antibiotics -| Bcav_2416 [ftsI]
  beta-Lactam antibiotics -> Bcav_3657 [oppA] group (Bcav_3657 [oppA], Bcav_3340 [oppA], Bcav_3659 [oppB], Bcav_3341 [oppB], Bcav_3660 [oppC], Bcav_3342 [oppC], Bcav_2194 [oppF]) (indirect effect)
  Bcav_3657 [oppA] group -> Bcav_1402 [nagZ]/Bcav_3777 [nagZ] (indirect effect)

Genes:
  Bcav_1402: glycoside hydrolase family 3 domain protein [K01207; EC 3.2.1.52]
  Bcav_3777: Beta-N-acetylhexosaminidase [K01207; EC 3.2.1.52]
  Bcav_3657: 4-phytase [K15580]
  Bcav_3340: 4-phytase [K15580]
  Bcav_3659: binding-protein-dependent transport systems inner membrane component [K15581]
  Bcav_3341: binding-protein-dependent transport systems inner membrane component [K15581]
  Bcav_3660: binding-protein-dependent transport systems inner membrane component [K15582]
  Bcav_3342: binding-protein-dependent transport systems inner membrane component [K15582]
  Bcav_2194: ABC transporter related [K10823, K15583]
  Bcav_2416: Peptidoglycan glycosyltransferase [K03587; EC 3.4.16.4]

This pathway is beta-Lactam resistance - Beutenbergia cavernae.
KEGG pathway bcv01501
Class: Human Diseases > Drug resistance: antimicrobial
